AMP biosynthesis via salvage pathway in Methylobacterium currus

Class: Purine metabolism. Proteins placed by automatic annotation (unreviewed entries).

Sub-pathway: AMP from ADP
Step 1 of 1: adenylate kinase (EC 2.7.4.3). Genes: adk (DA075_14030, A0A2R4WK51)
  AMP + ATP = 2 ADP [RHEA:12973]

Sub-pathway: AMP from adenine
Step 1 of 1: adenine phosphoribosyltransferase (EC 2.4.2.7). Genes: apt (DA075_25800, A0A2R4WQS0)
  AMP + diphosphate = 5-phospho-alpha-D-ribose 1-diphosphate + adenine [RHEA:16609]
